Cell wall organisation > hemicellulose > arabinogalactan
Chara braunii, MapMan bin assignment (PLAZA 5.0)

Identifier: 21.2.5
Parent bin: Cell wall organisation > hemicellulose
Child terms with annotated genes: Cell wall organisation > hemicellulose > arabinogalactan > biosynthesis (4); Cell wall organisation > hemicellulose > arabinogalactan > modification (2)

Cell wall organisation > hemicellulose > arabinogalactan > biosynthesis (4):
CBR_g25868, CBR_g16841, CBR_g21748, CBR_g23049

Cell wall organisation > hemicellulose > arabinogalactan > modification (2):
CBR_g103, CBR_g36888
